TCA cycle in Thermincola potens JR

Genome GCF_000092945.1 (Clostridia); 8 of 16 orthologous groups present.

- GltA, Citrate synthase (COG0372; EC 2.3.3.16): THERJR_RS13155 (WP_013121441.1, 452 aa)
- AcnA, Aconitase A (COG1048; EC 4.2.1.3): THERJR_RS11845 (WP_013121194.1, 640 aa)
- Icd, Isocitrate dehydrogenase (COG0538; EC 1.1.1.42): THERJR_RS04405 (WP_013119761.1, 431 aa)
- LeuB, Isocitrate dehydrogenase (COG0473; EC 1.1.1.42): THERJR_RS01910 (WP_041587885.1, 358 aa)
- SdhA, Succinate dehydrogenase, flavoprotein subunit (COG1053; EC 1.3.5.1): THERJR_RS01240 (WP_013119149.1, 570 aa), THERJR_RS11295 (WP_013121092.1, 572 aa)
- TtdA, Fumarate hydratase class I, N-terminal domain (COG1951; EC 4.2.1.2): THERJR_RS07600 (WP_041588079.1, 279 aa)
- FumA, Fumarate hydratase class I, C-terminal domain (COG1838; EC 4.2.1.2): THERJR_RS07605 (WP_013120373.1, 189 aa)
- Mdh, Malate dehydrogenase (COG0039; EC 1.1.1.37): THERJR_RS03760 (WP_013119639.1, 334 aa)
Not found in this genome: AcnB (COG1049), IcdM (COG2838), SucA (COG0567), SucD (COG0074), SucC (COG0045), SdhB/FrdB (COG0479), FumC (COG0114), AllD (COG2055)
